# Vav2
Organism: Rattus norvegicus (translated from human by orthology)
Evidence: text mining, prediction, high-throughput screens or automatic expansion of pathway diagrams; not curated as such by hand
Identifier: D3ZYG0

Text-mined or predicted regulation:
- Csf1r acts on Vav2 [NetworKIN; PMID 17570479]
- Epha4 acts on Vav2 [REACH; PMID 15848800]
- Transcription factors without a cited paper, each regulates transcription of Vav2: A0A8I5ZMQ8, Esr1, Hnf4a, Tp53, Zfp263 [PAZAR, ReMap, DoRothEA confidence B]; A0A8I6AMA1, A0A8I6GBK7, A6HL66, A6HRJ3, A6HTZ6, A6IHA5, A6IUK8, A6JL60, A6K0R2, A6K4S7, Arid3a, Bcl11a, Bcl6, Bhlhe40, Cux1, Ebf1, Esrra, Etv1, Etv4, Hbp1, Hnf4g, Hsf1, Kdm5b, Klf5, Max, Maz, Myod1, Nfkb1, Nr2f1, Nr2f6, Pax5, Rela, Relb, Runx3, Rxra, Snai2, Sp1, Srebf2, Tcf12, Terf1, Tp63, Twist1, Yy1, Zbtb7a, Zeb1, Zfp1007l1, Zfp273l-ps1, Zfp658, Zkscan1, Znf143 [ReMap, DoRothEA confidence D]; A6I0N3, Ascl1, Myc [JASPAR, ReMap, DoRothEA confidence C]; E2f4, Egr1, Foxa1, Gata3, Runx1 [PAZAR, DoRothEA confidence D]; Erg [ARACNe-GTEx, HOCOMOCO, ReMap, DoRothEA confidence B]; Ets1 [HOCOMOCO, ReMap, DoRothEA confidence C]; Mxi1 [HOCOMOCO, JASPAR, ReMap, DoRothEA confidence C]; Tcf3 [ARACNe-GTEx, JASPAR, ReMap, DoRothEA confidence B]; Tfap2a [ENCODE-proximal]; Tfap2c [ENCODE-proximal, PAZAR, ReMap, DoRothEA confidence B]